L-methionine biosynthesis via salvage pathway in Fodinibius sediminis

Class: Amino-acid biosynthesis. Proteins placed by automatic annotation (unreviewed entries).

Sub-pathway: L-methionine from S-methyl-5-thio-alpha-D-ribose 1-phosphate
Step 1 of 6: S-methyl-5-thioribose-1-phosphate isomerase (EC 5.3.1.23). Genes: mtnA (SAMN06265218_105174, A0A521C9U1)
  5-(methylsulfanyl)-alpha-D-ribose 1-phosphate = 5-(methylsulfanyl)-D-ribulose 1-phosphate [RHEA:19989]
